Hepatitis C - Mus musculus (house mouse)
KEGG pathway mmu05160
Organism: Mus musculus (house mouse) (Eukaryotes > Animals > Mammals > Rodents)
Class: Human Diseases > Infectious disease: viral

Hepatitis C virus (HCV) is a major cause of chronic liver disease. The HCV employ several strategies to perturb host cell immunity. After invasion, HCV RNA genome functions directly as an mRNA in the cytoplasm of the host cell and forms membrane-associated replication complexes along with non-structural proteins. Viral RNA can trigger the RIG-I pathway and interferon production during this process. Translated HCV protein products regulate immune response to inhibit the action of interferon. HCV core and NS5A proteins appear to be the most important molecules with regulatory functions that modulate transcription, cellular proliferation, and apoptosis.

[Interactions and regulation]
* 2-5A activates Oas1g group (Oas1g, Oas1b, Oas3, Oas2, Oas1a) and Rnasel.
* Rigi activates Mavs.
* Mavs indirectly activates Chuk/Ikbkb/Ikbkg.
* Mavs binds Traf3.
* Traf3 indirectly activates the complex of Tbk1 + Ikbke.
* The complex of Tbk1 + Ikbke activates Irf7/Irf3 by phosphorylation.
* Irf7/Irf3 induces expression of Ifna1 group (Ifna1, Ifna11, Ifna2, Ifna4, Ifna5, Ifna6, Ifna7, Ifna9, Ifnab, Ifnb1, Ifna13, Ifna16, Ifna15, Ifna12, Ifna14), Ifng, Tnf and Cxcl10.
* Chuk/Ikbkb/Ikbkg phosphorylates Nfkbia.
* Nfkb1/Rela dissociates from Nfkbia.
* Nfkb1/Rela induces expression of Tnf and Cxcl10.
* Eif2ak2 activates Ifit1bl2/Ifit1/Ifit1bl1 and Eif2s1.
* Eif2ak2 activates Chuk/Ikbkb/Ikbkg by phosphorylation.
* Ifit1bl2/Ifit1/Ifit1bl1 inhibits Eif3e.
* Tlr3 activates Ticam1.
* Ticam1 activates Traf3 and the complex of Traf6 + Ripk1.
* Ifna1 group activates the complex of Ifnar1 + Ifnar2.
* The complex of Ifnar1 + Ifnar2 binds Jak1/Tyk2.
* Jak1/Tyk2 activates Stat1/Stat2 by phosphorylation.
* Stat1/Stat2 binds Irf9.
* Irf9 induces expression of Oas1g group, Eif2ak2, Ifit1bl2/Ifit1/Ifit1bl1, Irf7, Mx1/Mx2 and Rsad2.
* Socs3 inhibits Stat1/Stat2.
* Egf activates Egfr.
* Egfr binds Grb2.
* Grb2 binds Sos1/Sos2.
* Sos1/Sos2 activates Hras/Kras/Nras.
* Hras/Kras/Nras activates Braf/Raf1/Araf.
* Braf/Raf1/Araf activates Map2k1/Map2k2.
* Map2k1/Map2k2 activates Mapk1/Mapk3 by phosphorylation.
* Pik3ca group (Pik3ca, Pik3cd, Pik3r1, Pik3r2, Pik3r3, Pik3cb) activates Phosphatidylinositol-3,4,5-trisphosphate.
* Phosphatidylinositol-3,4,5-trisphosphate activates Akt1/Akt2/Akt3 by phosphorylation.
* Akt1/Akt2/Akt3 inhibits Gsk3b, Bad and Cdkn1a by phosphorylation.
* Gsk3b inhibits Ctnnb1.
* Ppp2ca group (Ppp2ca, Ppp2cb, Ppp2r2c, Ppp2r1a, Ppp2r2d, Ppp2r2a, Ppp2r2b, Ppp2r1b) indirectly inhibits Stat1/Stat2.
* Pias1 inhibits Stat1/Stat2.
* Gm2423 group (Gm2423, Ywhae, Ywhag, Ywhah, Ywhaq, Ywhaz, Ywhab) inhibits Braf/Raf1/Araf.
* Tnf activates Tnfrsf1a.
* Tnfrsf1a binds Tradd.
* Tradd activates Traf2 and Fadd.
* Traf2 indirectly activates Chuk/Ikbkb/Ikbkg.
* Chuk/Ikbkb/Ikbkg activates Nfkbia.
* Fadd activates Casp8.
* Casp8 activates Bid and Casp3.
* Bid activates Bax and Bak1.
* Bak1 activates Cycs/Cyct.
* Cycs/Cyct activates Casp9.
* Casp9 activates Casp3.
* Bax activates Cycs/Cyct.
* Trp53 induces expression of Cdkn1a.
* Cdkn1a inhibits Cdk2/Cdk4/Cdk6.
* Cdk2/Cdk4/Cdk6 activates Rb1.
* Rb1 dissociates from E2f1/E2f3/E2f2.
* Psme3 activates the complex of Rxra + Nr1h3.
* The complex of Rxra + Nr1h3 induces expression of Ccnd1, Cdk4 and Myc.
* The complex of Rxra + Ppara induces expression of Ccnd1, Cdk4 and Myc.
* Fasl activates Fas.
* Fas activates Fadd.
* Cflar inhibits Casp8.
* Apaf1 binds Casp9.

[Genes]
* Gm2423 (100039786): 14-3-3 protein theta-like [K06630, K16197]
* Cldn24 (100039801): putative claudin-24 [K06087]
* Cldn25 (100042785): putative claudin-25 [K06087]
* Ticam1 (106759): TIR domain-containing adapter molecule 1 [K05842]
* Braf (109880): serine/threonine-protein kinase B-raf [K04365; EC 2.7.11.1]
* Raf1 (110157): RAF proto-oncogene serine/threonine-protein kinase isoform 1 [K04366; EC 2.7.11.1]
* Ifit1bl2 (112419): interferon induced protein with tetratricopeptide repeats 1B like 2 [K14217]
* Cldn16 (114141): claudin-16 [K06087]
* Akt1 (11651): RAC-alpha serine/threonine-protein kinase isoform 1 [K04456; EC 2.7.11.1]
* Akt2 (11652): RAC-beta serine/threonine-protein kinase [K04456; EC 2.7.11.1]
* Apaf1 (11783): apoptotic protease-activating factor 1 isoform 1 [K02084]
* Araf (11836): serine/threonine-protein kinase A-Raf isoform 1 [K08845; EC 2.7.11.1]
* Bad (12015): bcl2-associated agonist of cell death isoform 1 [K02158]
* Bak1 (12018): bcl-2 homologous antagonist/killer [K14021]
* Bax (12028): apoptosis regulator BAX isoform 1 [K02159]
* Bid (12122): BH3-interacting domain death agonist [K04726]
* Casp3 (12367): caspase-3 [K02187; EC 3.4.22.56]
* Casp8 (12370): caspase-8 isoform 1 [K04398; EC 3.4.22.61]
* Casp9 (12371): caspase-9 isoform 1 precursor [K04399; EC 3.4.22.62]
* Ctnnb1 (12387): catenin beta-1 [K02105]
* Ccnd1 (12443): G1/S-specific cyclin-D1 isoform 2 [K04503]
* Cd81 (12520): CD81 antigen [K06508]
* Cdk2 (12566): cyclin-dependent kinase 2 isoform 1 [K02206; EC 2.7.11.22]
* Cdk4 (12567): cyclin-dependent kinase 4 isoform 1 [K02089; EC 2.7.11.22]
* Cdk6 (12571): cyclin-dependent kinase 6 [K02091; EC 2.7.11.22]
* Cdkn1a (12575): cyclin-dependent kinase inhibitor 1 [K06625]
* Cflar (12633): CASP8 and FADD-like apoptosis regulator isoform 1 [K04724]
* Chuk (12675): inhibitor of nuclear factor kappa-B kinase subunit alpha isoform 2 [K04467; EC 2.7.11.10]
* Socs3 (12702): suppressor of cytokine signaling 3 [K04696]
* Cldn1 (12737): claudin-1 [K06087]
* Cldn2 (12738): claudin-2 [K06087]
* Cldn3 (12739): claudin-3 [K06087]
* Cldn4 (12740): claudin-4 [K06087]
* Cldn5 (12741): claudin-5 [K06087]
* Cycs (13063): cytochrome c, somatic [K08738]
* Cyct (13067): cytochrome c, testis-specific [K08738]
* E2f1 (13555): transcription factor E2F1 isoform a [K17454]
* E2f3 (13557): transcription factor E2F3 isoform E2f3a [K06620]
* Egf (13645): pro-epidermal growth factor isoform 1 preproprotein [K04357]
* Egfr (13649): epidermal growth factor receptor isoform 1 precursor [K04361; EC 2.7.10.1]
* Eif2s1 (13665): eukaryotic translation initiation factor 2 subunit 1 [K03237]
* Fadd (14082): FAS-associated death domain protein [K02373]
* Fas (14102): tumor necrosis factor receptor superfamily member 6 isoform 1 precursor [K04390]
* Fasl (14103): tumor necrosis factor ligand superfamily member 6 isoform 1 [K04389]
* Tlr3 (142980): toll-like receptor 3 precursor [K05401]
* Grb2 (14784): growth factor receptor-bound protein 2 [K04364]
* Hras (15461): GTPase HRas isoform 1 [K02833]
* Cxcl10 (15945): C-X-C motif chemokine 10 precursor [K12671]
* Ifit1 (15957): interferon-induced protein with tetratricopeptide repeats 1 [K14217]
* Ifna1 (15962): interferon alpha-1 precursor [K05414]
* Ifna11 (15964): interferon alpha-11 precursor [K05414]
* Ifna2 (15965): interferon alpha-2 precursor [K05414]
* Ifna4 (15967): interferon alpha-4 precursor [K05414]
* Ifna5 (15968): interferon alpha-5 precursor [K05414]
* Ifna6 (15969): interferon alpha-6 precursor [K05414]
* Ifna7 (15970): interferon alpha-7 precursor [K05414]
* Ifna9 (15972): interferon alpha-9 precursor [K05414]
* Ifnab (15974): interferon alpha family, gene B precursor [K05414]
* Ifnar1 (15975): interferon alpha/beta receptor 1 precursor [K05130]
* Ifnar2 (15976): interferon alpha/beta receptor 2 isoform a precursor [K05131]
* Ifnb1 (15977): interferon beta precursor [K05415]
* Ifng (15978): interferon gamma precursor [K04687]
* Ikbkb (16150): inhibitor of nuclear factor kappa-B kinase subunit beta isoform 1 [K07209; EC 2.7.11.10]
* Ikbkg (16151): NF-kappa-B essential modulator isoform 1 [K07210]
* Eif3e (16341): eukaryotic translation initiation factor 3 subunit E [K03250]
* Irf9 (16391): interferon regulatory factor 9 isoform 3 [K04693]
* Jak1 (16451): tyrosine-protein kinase JAK1 isoform 2 [K11217; EC 2.7.10.2]
* Kras (16653): GTPase KRas isoform 2 [K07827]
* Ldlr (16835): low-density lipoprotein receptor isoform 1 precursor [K12473]
* Mx1 (17857): MX dynamin-like GTPase 1 [K14754]
* Mx2 (17858): MX dynamin-like GTPase 2 [K14754]
* Myc (17869): myc proto-oncogene protein isoform a [K04377]
* Nfkb1 (18033): nuclear factor NF-kappa-B p105 subunit isoform 1 [K02580]
* Nfkbia (18035): NF-kappa-B inhibitor alpha [K04734]
* Nras (18176): GTPase NRas [K07828]
* Ocln (18260): occludin isoform 1 [K06088]
* Cldn11 (18417): claudin-11 [K06087]
* Pik3ca (18706): phosphatidylinositol 4,5-bisphosphate 3-kinase catalytic subunit alpha isoform [K00922; EC 2.7.1.153]
* Pik3cd (18707): phosphatidylinositol 4,5-bisphosphate 3-kinase catalytic subunit delta isoform isoform a [K00922; EC 2.7.1.153]
* Pik3r1 (18708): phosphatidylinositol 3-kinase regulatory subunit alpha isoform 2 [K02649]
* Pik3r2 (18709): phosphatidylinositol 3-kinase regulatory subunit beta isoform 1 [K02649]
* Pik3r3 (18710): phosphatidylinositol 3-kinase regulatory subunit gamma isoform 1 [K02649]
* Ppara (19013): peroxisome proliferator-activated receptor alpha [K07294]
* Ppp2ca (19052): serine/threonine-protein phosphatase 2A catalytic subunit alpha isoform [K04382; EC 3.1.3.16]
* Ppp2cb (19053): serine/threonine-protein phosphatase 2A catalytic subunit beta isoform isoform 1 [K04382; EC 3.1.3.16]
* Eif2ak2 (19106): interferon-induced, double-stranded RNA-activated protein kinase [K16195; EC 2.7.11.1]
* Psme3 (19192): proteasome activator complex subunit 3 [K06698]
* Rb1 (19645): retinoblastoma-associated protein [K06618]
* Rela (19697): transcription factor p65 isoform 1 [K04735]
* Ripk1 (19766): receptor-interacting serine/threonine-protein kinase 1 [K02861; EC 2.7.11.1]
* Rxra (20181): retinoic acid receptor RXR-alpha isoform 1 [K08524]
* Sos1 (20662): son of sevenless homolog 1 [K03099]
* Sos2 (20663): son of sevenless homolog 2 [K03099]
* Scarb1 (20778): scavenger receptor class B member 1 isoform 1 [K13885]
* Stat1 (20846): signal transducer and activator of transcription 1 isoform 1 [K11220]
* Stat2 (20847): signal transducer and activator of transcription 2 [K11221]
* Stat3 (20848): signal transducer and activator of transcription 3 isoform 1 [K04692]
* Tnf (21926): tumor necrosis factor isoform 1 [K03156]
* Tnfrsf1a (21937): tumor necrosis factor receptor superfamily member 1A precursor [K03158]
* Traf2 (22030): TNF receptor-associated factor 2 isoform b [K03173; EC 2.3.2.27]
* Traf3 (22031): TNF receptor-associated factor 3 isoform a [K03174]
* Traf6 (22034): TNF receptor-associated factor 6 [K03175; EC 2.3.2.27]
* Trp53 (22059): cellular tumor antigen p53 isoform a [K04451]
* Nr1h3 (22259): oxysterols receptor LXR-alpha [K08536]
* Ywhae (22627): 14-3-3 protein epsilon [K06630]
* Ywhag (22628): 14-3-3 protein gamma [K16198]
* Ywhah (22629): 14-3-3 protein eta [K16198]
* Ywhaq (22630): 14-3-3 protein theta [K16197]
* Ywhaz (22631): 14-3-3 protein zeta/delta isoform 1 [K16197]
* Mavs (228607): mitochondrial antiviral-signaling protein isoform 1 [K12648]
* Rigi (230073): antiviral innate immune response receptor RIG-I [K12646; EC 5.6.2.6]
* Ifna13 (230396): interferon alpha-13 precursor [K05414]
* Ifna16 (230398): interferon alpha 16 precursor [K05414]
* Akt3 (23797): RAC-gamma serine/threonine-protein kinase [K04456; EC 2.7.11.1]
* Oas1g (23960): 2'-5' oligoadenylate synthetase 1G [K14216; EC 2.7.7.84]
* Oas1b (23961): 2'-5' oligoadenylate synthetase 1B [K14216; EC 2.7.7.84]
* Cldn17 (239931): claudin-17 [K06087]
* Rnasel (24014): 2-5A-dependent ribonuclease [K01165]
* Ifna15 (242517): interferon alpha 15 precursor [K05414]
* Ifna12 (242519): interferon alpha-12 precursor [K05414]
* Cldn19 (242653): claudin-19 isoform 1 [K06087]
* E2f2 (242705): transcription factor E2F2 isoform 1 [K09389]
* Oas3 (246727): 2'-5'-oligoadenylate synthase 3 [K14216; EC 2.7.7.84]
* Oas2 (246728): 2'-5'-oligoadenylate synthase 2 isoform 2 [K14216; EC 2.7.7.84]
* Oas1a (246730): 2'-5'-oligoadenylate synthase 1A isoform 1 [K14216; EC 2.7.7.84]
* Map2k1 (26395): dual specificity mitogen-activated protein kinase kinase 1 isoform 1 [K04368; EC 2.7.12.2]
* Map2k2 (26396): dual specificity mitogen-activated protein kinase kinase 2 isoform 1 [K04369; EC 2.7.12.2]
* Mapk1 (26413): mitogen-activated protein kinase 1 [K04371; EC 2.7.11.24]
* Mapk3 (26417): mitogen-activated protein kinase 3 [K04371; EC 2.7.11.24]
* Ppp2r2c (269643): serine/threonine-protein phosphatase 2A 55 kDa regulatory subunit B gamma isoform isoform 1 [K04354]
* Ifna14 (404549): interferon alpha 14 precursor [K05414]
* Ppp2r1a (51792): serine/threonine-protein phosphatase 2A 65 kDa regulatory subunit A alpha isoform [K03456]
* Ppp2r2d (52432): serine/threonine-protein phosphatase 2A 55 kDa regulatory subunit B delta isoform isoform 1 [K04354]
* Cldn7 (53624): claudin-7 precursor [K06087]
* Irf7 (54123): interferon regulatory factor 7 isoform 1 [K09447]
* Irf3 (54131): interferon regulatory factor 3 [K05411]
* Ywhab (54401): 14-3-3 protein beta/alpha [K16197]
* Cldn6 (54419): claudin-6 precursor [K06087]
* Cldn8 (54420): claudin-8 [K06087]
* Tyk2 (54721): non-receptor tyrosine-protein kinase TYK2 isoform 2 [K11219; EC 2.7.10.2]
* Cldn14 (56173): claudin-14 [K06087]
* Pias1 (56469): E3 SUMO-protein ligase PIAS1 [K04706; EC 2.3.2.-]
* Tbk1 (56480): serine/threonine-protein kinase TBK1 [K05410; EC 2.7.11.10]
* Ikbke (56489): inhibitor of nuclear factor kappa-B kinase subunit epsilon [K07211; EC 2.7.11.10]
* Cldn18 (56492): claudin-18 isoform A1.1 precursor [K06087]
* Gsk3b (56637): glycogen synthase kinase-3 beta isoform 1 [K03083; EC 2.7.11.26]
* Cldn9 (56863): claudin-9 [K06087]
* Cldn13 (57255): claudin-13 [K06087]
* Rsad2 (58185): S-adenosylmethionine-dependent nucleotide dehydratase RSAD2 [K15045]
* Cldn10 (58187): claudin-10 isoform b precursor [K06087]
* Cldn15 (60363): claudin-15 [K06087]
* Cldn20 (621628): claudin-20 precursor [K06087]
* Cldn34-ps (628893): uncharacterized protein LOC628893 [K06087]
* Cldn12 (64945): claudin-12 [K06087]
* Ifit1bl1 (667373): interferon induced protein with tetratricpeptide repeats 1B like 1 isoform 2 [K14217]
* Tradd (71609): tumor necrosis factor receptor type 1-associated DEATH domain protein [K03171]
* Cldn23 (71908): claudin-23 [K06087]
* Ppp2r2a (71978): serine/threonine-protein phosphatase 2A 55 kDa regulatory subunit B alpha isoform isoform 1 [K04354]
* Ppp2r2b (72930): serine/threonine-protein phosphatase 2A 55 kDa regulatory subunit B beta isoform isoform 1 [K04354]
* Ppp2r1b (73699): serine/threonine-protein phosphatase 2A 65 kDa regulatory subunit A beta isoform isoform b [K03456]
* Cldn34c4 (73934): uncharacterized protein LOC73934 [K06087]
* Pik3cb (74769): phosphatidylinositol 4,5-bisphosphate 3-kinase catalytic subunit beta isoform [K00922; EC 2.7.1.153]
* Cldn34d (74987): uncharacterized protein LOC74987 [K06087]
* Cldn22 (75677): claudin-22 [K06087]
